Organism: Nitrosococcus wardiae. Proteins placed by automatic annotation (unreviewed entries).

Sub-pathway: L-glutamate from L-proline
Step 2 of 2: L-glutamate gamma-semialdehyde dehydrogenase (EC 1.2.1.88); proline dehydrogenase (EC 1.5.5.2). Genes: putA (E3U44_16075, A0A4P7C0B1)
  L-glutamate 5-semialdehyde + NAD(+) + H2O = L-glutamate + NADH + 2 H(+) [RHEA:30235]
  L-proline + a quinone = (S)-1-pyrroline-5-carboxylate + a quinol + H(+) [RHEA:23784]

Pathway: L-proline degradation into L-glutamate (amino-acid degradation) in Nitrosococcus wardiae.
